Pathway: Protein export - Paracoccus jeotgali
KEGG pathway paru03060
Organism: Paracoccus jeotgali (Prokaryotes > Bacteria > Alphaproteobacteria > Paracoccus)
Derived from the reference map by orthology, which does not show that the pathway is active here.
Class: Genetic Information Processing > Folding, sorting and degradation

The protein export is the active transport of proteins from the cytoplasm to the exterior of the cell, or to the periplasmic compartment in Gram-negative bacteria. The sec dependent pathway is the general protein export system that transports newly synthesized proteins into or across the cell membrane. The translocation channel is formed from a conserved trimeric membrane protein complex, called the Sec61/SecY complex. The twin-arginine translocation (Tat) pathway is another protein transport system that transports folded proteins in bacteria, archaea, and chloroplasts. Many Tat systems comprise three functionally different membrane proteins, TatA, TatB, and TatC, but TatA and TatE seem to have overlapping functions, with TatA having by far the more important role.

## Genes
CYR75_08080: preprotein translocase subunit SecY [K03076]
CYR75_02095: preprotein translocase subunit SecE [K03073]
CYR75_09855: preprotein translocase subunit SecG [K03075]
secD (CYR75_01925): protein translocase subunit SecD [K03072]
secF (CYR75_01930): protein translocase subunit SecF [K03074]
yajC (CYR75_01920): preprotein translocase subunit YajC [K03210]
CYR75_00060: membrane protein insertase YidC [K03217]
CYR75_01295: preprotein translocase subunit SecA [K03070; EC 7.4.2.8]
CYR75_13620: protein-export chaperone SecB [K03071]
CYR75_06895: signal recognition particle protein [K03106; EC 3.6.5.4]
ffs (CYR75_06875): signal recognition particle sRNA small type [K01983]
CYR75_07330: signal recognition particle-docking protein FtsY [K03110]
CYR75_10545: hypothetical protein [K03116]
tatB (CYR75_10540): twin-arginine translocase subunit TatB [K03117]
tatC (CYR75_10535): twin-arginine translocase subunit TatC [K03118]
lepB (CYR75_11025): signal peptidase I [K03100; EC 3.4.21.89]
lspA (CYR75_12140): signal peptidase II [K03101; EC 3.4.23.36]
lspA (CYR75_04300): signal peptidase II [K03101; EC 3.4.23.36]
